Pyridoxal 5'-phosphate salvage in Asanoa hainanensis

Class: Cofactor metabolism. Proteins placed by automatic annotation (unreviewed entries).

Sub-pathway: pyridoxal 5'-phosphate from pyridoxine 5'-phosphate
Step 1 of 1: pyridoxal 5'-phosphate synthase (EC 1.4.3.5). Genes: pdxH (SAMN05421812_110190, A0A239NSR9)
  pyridoxine 5'-phosphate + O2 = pyridoxal 5'-phosphate + H2O2 [RHEA:15149]
  pyridoxamine 5'-phosphate + O2 + H2O = pyridoxal 5'-phosphate + H2O2 + NH4(+) [RHEA:15817]
